Organism: Mediterraneibacter catenae. Proteins placed by automatic annotation (unreviewed entries).

Sub-pathway: isopentenyl diphosphate from 1-deoxy-D-xylulose 5-phosphate
Step 1 of 6: 1-deoxy-D-xylulose-5-phosphate reductoisomerase (EC 1.1.1.267). Genes: dxr (FNY66_06285, A0A5M9HY94)
  2-C-methyl-D-erythritol 4-phosphate + NADP(+) = 1-deoxy-D-xylulose 5-phosphate + NADPH + H(+) [RHEA:13717]
Step 2 of 6: 2-C-methyl-D-erythritol 4-phosphate cytidylyltransferase (EC 2.7.7.60). Genes: ispD (FNY66_14510, A0A5M9HUL9)
  2-C-methyl-D-erythritol 4-phosphate + CTP + H(+) = 4-CDP-2-C-methyl-D-erythritol + diphosphate [RHEA:13429]
Step 3 of 6: 4-(cytidine 5'-diphospho)-2-C-methyl-D-erythritol kinase (EC 2.7.1.148). Genes: ispE (FNY66_10235, A0A5M9HWZ0)
  4-CDP-2-C-methyl-D-erythritol + ATP = 4-CDP-2-C-methyl-D-erythritol 2-phosphate + ADP + H(+) [RHEA:18437]
Step 4 of 6: 2-C-methyl-D-erythritol 2,4-cyclodiphosphate synthase (EC 4.6.1.12). Genes: ispF (FNY66_02185, A0A5M9I379)
  4-CDP-2-C-methyl-D-erythritol 2-phosphate = 2-C-methyl-D-erythritol 2,4-cyclic diphosphate + CMP [RHEA:23864]
Step 5 of 6: (E)-4-hydroxy-3-methylbut-2-enyl-diphosphate synthase (flavodoxin) (EC 1.17.7.3). Genes: ispG (FNY66_02075, A0A5M9I0G3)
  (2E)-4-hydroxy-3-methylbut-2-enyl diphosphate + oxidized [flavodoxin] + H2O + 2 H(+) = 2-C-methyl-D-erythritol 2,4-cyclic diphosphate + reduced [flavodoxin] [RHEA:43604]
Step 6 of 6: 4-hydroxy-3-methylbut-2-enyl diphosphate reductase (EC 1.17.7.4). Genes: ispH (FNY66_03135, A0A5M9I0Y6)
  dimethylallyl diphosphate + 2 oxidized [2Fe-2S]-[ferredoxin] + H2O = (2E)-4-hydroxy-3-methylbut-2-enyl diphosphate + 2 reduced [2Fe-2S]-[ferredoxin] + 2 H(+) [RHEA:24825]
  isopentenyl diphosphate + 2 oxidized [2Fe-2S]-[ferredoxin] + H2O = (2E)-4-hydroxy-3-methylbut-2-enyl diphosphate + 2 reduced [2Fe-2S]-[ferredoxin] + 2 H(+) [RHEA:24488]

Pathway: isopentenyl diphosphate biosynthesis via DXP pathway (isoprenoid biosynthesis) in Mediterraneibacter catenae.
